EMBL GEMs Hymenobacter terrenus MIMtkLc17: Folate Metabolism
Organism: Hymenobacter terrenus MIMtkLc17
11 reactions and 10 genes.
The model file names no subsystems; reactions are grouped by the subsystem or pathway that their identifiers have in BiGG, VMH, KEGG or MetaCyc, so a group may be only a fragment of its pathway.

1. Glycolaldehyde dehydrogenase (GCALDD), EC 1.2.1.21
   Glycolaldehyde + H2O + NAD+ → Glycolate + 2 H+ + NADH  (cytosol)
   Genes: WP_082115902.1 or WP_082116077.1

2. 2-amino-4-hydroxy-6-hydroxymethyldihydropteridine diphosphokinase (HPPK)
   ATP + 2 Amino 4 hydroxy 6 hydroxymethyl 7 8 dihydropteridine → AMP + H+ + 2 Amino 4 hydroxy 6 hydroxymethyl 7 8 dihydropteridine diphosphate  (cytosol)
   Genes: WP_046247295.1

3. Dihydropteroate synthase (FOLD3), EC 2.5.1.15
   4-Aminobenzoate + 2 Amino 4 hydroxy 6 hydroxymethyl 7 8 dihydropteridine diphosphate → Dihydropteroate + Diphosphate  (cytosol)
   Genes: WP_046246041.1

4. Methylenetetrahydrofolate dehydrogenase (NADP) (MTHFD), EC 1.5.1.5
   5,10-Methylenetetrahydrofolate + NADP+ ⇌ 5,10-Methenyltetrahydrofolate + NADPH  (cytosol)
   Genes: WP_046242406.1

5. Methenyltetrahydrofolate cyclohydrolase (MTHFC), EC 3.5.4.9
   H2O + 5,10-Methenyltetrahydrofolate ⇌ 10-Formyltetrahydrofolate + H+  (cytosol)
   Genes: WP_046242406.1

6. Tetrahydrofolate aminomethyltransferase (THFAT), EC 2.1.2.10
   H2O + 5,10-Methenyltetrahydrofolate → 5-Formyltetrahydrofolate + H+  (cytosol)
   Genes: WP_046245897.1

7. Aminomethyltransferase (FOMETRi), EC 2.1.2.10
   5-Formyltetrahydrofolate + H+ → H2O + 5,10-Methenyltetrahydrofolate  (cytosol)
   Genes: WP_046246907.1

8. Methylenetetrahydrofolate dehydrogenase  NAD (MTHFD2i), EC 1.5.1.15
   5,10-Methylenetetrahydrofolate + NAD+ → 5,10-Methenyltetrahydrofolate + NADH  (cytosol)
   Genes: WP_046245693.1

9. 5 10 methylenetetrahydrofolatereductase  NADPH (MTHFR3), EC 1.5.1.20
   2 H+ + 5,10-Methylenetetrahydrofolate + NADPH → 5-Methyltetrahydrofolate + NADP+  (cytosol)
   Genes: WP_046246304.1

10. Dihydrofolate reductase (DHFOR2)
   7,8-Dihydrofolate + NADP+ ⇌ NADPH + Folate  (cytosol)
   Genes: WP_046244747.1

11. Folate reductase (FOLR2), EC 1.5.1.3
   NADPH + Folate → 7,8-Dihydrofolate + NADP+  (cytosol)
   Genes: WP_046244747.1